Redox homeostasis > glutathione-based redox regulation > glutathione biosynthesis > gamma-glutamyl:cysteine ligase
Olea europaea, MapMan bin assignment (PLAZA 5.0)

Identifier: 10.3.1.1
Parent bin: Redox homeostasis > glutathione-based redox regulation > glutathione biosynthesis

Genes assigned to this bin (2):
- Oeu009160.2
- Oeu011047.1
